A KEGG organism pathway
Organism: Pseudomonas bijieensis (Prokaryotes > Bacteria > other Gammaproteobacteria > Pseudomonas)
Projected from a reference pathway through KEGG orthologs, so not all of it need apply to this organism.

Reaction sequence 1:
(1) D-Galactonate => 2-Dehydro-3-deoxy-D-galactonate. D-Galactonate <=> 2-Dehydro-3-deoxy-D-galactonate + H2O (R03033, EC 4.2.1.6). Catalysed by galactonate dehydratase: dgoD (GN234_27000).
(2) 2-Dehydro-3-deoxy-D-galactonate => 2-Dehydro-3-deoxy-6-phospho-D-galactonate. ATP + 2-Dehydro-3-deoxy-D-galactonate <=> ADP + 2-Dehydro-3-deoxy-6-phospho-D-galactonate (R03387, EC 2.7.1.58). Catalysed by 2-dehydro-3-deoxygalactonokinase: GN234_26990.
(3) 2-Dehydro-3-deoxy-6-phospho-D-galactonate => D-Glyceraldehyde 3-phosphate. 2-Dehydro-3-deoxy-6-phospho-D-galactonate <=> Pyruvate + D-Glyceraldehyde 3-phosphate (R01064, EC 4.1.2.21). Catalysed by 2-dehydro-3-deoxyphosphogalactonate aldolase: GN234_26995.
(4) D-Glyceraldehyde 3-phosphate => 3-Phospho-D-glyceroyl phosphate. D-Glyceraldehyde 3-phosphate + Orthophosphate + NAD+ <=> 3-Phospho-D-glyceroyl phosphate + NADH + H+ (R01061, EC 1.2.1.12). Catalysed by glyceraldehyde 3-phosphate dehydrogenase (phosphorylating): GN234_08740, gap (GN234_11860).
(5) 3-Phospho-D-glyceroyl phosphate => 3-Phospho-D-glycerate. ATP + 3-Phospho-D-glycerate <=> ADP + 3-Phospho-D-glyceroyl phosphate (R01512, EC 2.7.2.3). Catalysed by phosphoglycerate kinase: GN234_20460.

Reaction sequence 2 (genes listed for only part of it):
(1) D-Galactose <=> alpha-D-Galactose (R10619, EC 5.1.3.3). Catalysed by aldose 1-epimerase: GN234_07715.
(2) alpha-D-Galactose => alpha-D-Galactose 1-phosphate. Reaction R01092. No gene is listed for this step.
(3) alpha-D-Galactose 1-phosphate + UDP-glucose <=> UDP-alpha-D-galactose + D-Glucose 1-phosphate. Reaction R00955. No gene is listed for this step.
(4) UDP-alpha-D-galactose <=> UDP-glucose. UDP-glucose <=> UDP-alpha-D-galactose (R00291, EC 5.1.3.2). Catalysed by UDP-glucose 4-epimerase: GN234_21625.

Further reactions:
  Galactitol => D-Tagatose. Galactitol + NAD+ <=> D-Tagatose + NADH + H+ (R02928, EC 1.1.1.16). Catalysed by galactitol 2-dehydrogenase / sorbitol dehydrogenase: GN234_04320.
  D-Galactose => D-Galactono-1,4-lactone. D-Galactose + NAD+ <=> D-Galactono-1,4-lactone + NADH + H+ (R01094, EC 1.1.1.48). Catalysed by D-galactose 1-dehydrogenase: GN234_01850.
  D-Galactose => D-Galactono-1,4-lactone. D-Galactose + NADP+ <=> D-Galactono-1,4-lactone + NADPH + H+ (R01097, EC 1.1.1.48). Catalysed by D-galactose 1-dehydrogenase: GN234_01850.
  Sucrose => D-Glucose + D-Fructose. Sucrose + H2O <=> D-Fructose + D-Glucose (R00801, EC 3.2.1.26). Catalysed by beta-fructofuranosidase: GN234_00720.
  Raffinose => Melibiose. Raffinose + H2O <=> Melibiose + D-Fructose (R02410, EC 3.2.1.26). Catalysed by beta-fructofuranosidase: GN234_00720.
  Stachyose => D-Gal alpha 1->6D-Gal alpha 1->6D-Glucose. Stachyose + H2O <=> D-Gal alpha 1->6D-Gal alpha 1->6D-Glucose + D-Fructose (R03635, EC 3.2.1.26). Catalysed by beta-fructofuranosidase: GN234_00720.
  D-Glucose 1-phosphate <=> UDP-glucose. UTP + D-Glucose 1-phosphate <=> Diphosphate + UDP-glucose (R00289, EC 2.7.7.9). Catalysed by UTP--glucose-1-phosphate uridylyltransferase: galU (GN234_06445).
  D-Glucose 1-phosphate <=> alpha-D-Glucose 6-phosphate (R00959, EC 5.4.2.2). Catalysed by phosphoglucomutase: GN234_03545; phosphomannomutase / phosphoglucomutase: GN234_19075.

Name of this pathway: Galactose metabolism - Pseudomonas bijieensis
KEGG pathway pbz00052
Class: Metabolism > Carbohydrate metabolism

Modules complete in this genome:
  Galactonate degradation, De Ley-Doudoroff pathway, galactonate => glycerate-3P (M00552)
